Organism: Roseovarius mucosus. Proteins placed by automatic annotation (unreviewed entries).

Sub-pathway: GDP-L-fucose from GDP-alpha-D-mannose
Step 2 of 2: GDP-L-fucose synthase (EC 1.1.1.271). Genes: fcl (ROSMUCSMR3_00489, A0A1V0RJP2)
  GDP-beta-L-fucose + NADP(+) = GDP-4-dehydro-alpha-D-rhamnose + NADPH + H(+) [RHEA:18885]

Pathway: GDP-L-fucose biosynthesis via de novo pathway (nucleotide-sugar biosynthesis) in Roseovarius mucosus.
